Molybdopterin biosynthesis in Stackebrandtia nassauensis DSM 44728

Class: Cofactor biosynthesis. Proteins placed by automatic annotation (unreviewed entries).

Member: molybdopterin molybdotransferase (EC 2.10.1.1). Genes: Snas_6320 (D3Q453), Snas_6333 (D3Q466)
  adenylyl-molybdopterin + molybdate = Mo-molybdopterin + AMP + H(+) [RHEA:35047]
Member: GTP 3',8-cyclase (EC 4.1.99.22). Genes: moaA (Snas_3299, D3PUF4), moaA (Snas_0355, D3Q4B3)
  GTP + AH2 + S-adenosyl-L-methionine = (8S)-3',8-cyclo-7,8-dihydroguanosine 5'-triphosphate + 5'-deoxyadenosine + L-methionine + A + H(+) [RHEA:49576]
Member: cyclic pyranopterin monophosphate synthase (EC 4.6.1.17). Genes: moaC (Snas_3300, D3PUF5), moaC (Snas_6331, D3Q464)
  (8S)-3',8-cyclo-7,8-dihydroguanosine 5'-triphosphate = cyclic pyranopterin phosphate + diphosphate [RHEA:49580]
